EMBL GEMs Chlorobium phaeovibrioides DSM 265: Transport, extracellular
Organism: Chlorobium phaeovibrioides DSM 265
17 reactions and 12 genes.
The model file names no subsystems; reactions are grouped by the subsystem or pathway that their identifiers have in BiGG, VMH, KEGG or MetaCyc, so a group may be only a fragment of its pathway.

reaction | equation | compartment | EC | gene rule | PMID
Acetaldehyde reversible transport | Acetaldehyde [extracellular space] <=> Acetaldehyde [cytosol] | several | - | none (spontaneous) | -
Benzoate transport (diffusion) | Benzoate [extracellular space] <=> Benzoate [cytosol] | several | - | none (spontaneous) | -
CO2 transporter via diffusion | CO2 [extracellular space] <=> CO2 [cytosol] | several | - | none (spontaneous) | -
Ethanolamine transport via diffusion  extracellular | Ethanolamine [extracellular space] <=> Ethanolamine [cytosol] | several | - | - | -
H2O transport via diffusion | H2O [extracellular space] <=> H2O [cytosol] | several | - | none (spontaneous) | -
H2St | Hydrogen sulfide [extracellular space] <=> Hydrogen sulfide [cytosol] | several | - | none (spontaneous) | -
Hypoxanthine transport | Hypoxanthine [extracellular space] <=> Hypoxanthine [cytosol] | several | - | - | -
Potassium reversible transport  via proton symport | H+ [extracellular space] + Potassium [extracellular space] => H+ [cytosol] + Potassium [cytosol] | several | - | WP_011890362.1 | -
Mannose-6-phosphate transport via phosphate antiport | 2 Phosphate [cytosol] + D-Mannose 6-phosphate [extracellular space] => D-Mannose 6-phosphate [cytosol] + 2 Phosphate [extracellular space] | several | - | - | -
Sodium proton antiporter  HNA is 11 | Sodium [cytosol] + H+ [extracellular space] => H+ [cytosol] + Sodium [extracellular space] | several | - | WP_011890492.1 or WP_011890493.1 or WP_011890494.1 or WP_011890495.1 or WP_011890496.1 or WP_011890497.1 or WP_011890498.1 | -
Ammonia reversible transport | Ammonium [extracellular space] <=> Ammonium [cytosol] | several | - | WP_011889415.1 (can also be spontaneous) | -
NO transport (diffusion) | Nitric oxide [extracellular space] <=> Nitric oxide [cytosol] | several | - | - | -
O2 transport  diffusion | O2 [extracellular space] <=> O2 [cytosol] | several | - | none (spontaneous) | -
Pantothenate sodium symporter | Sodium [extracellular space] + (R)-Pantothenate [extracellular space] <=> Sodium [cytosol] + (R)-Pantothenate [cytosol] | several | - | WP_011890600.1 | -
L proline reversible transport via proton symport | H+ [extracellular space] + L-Proline [extracellular space] <=> H+ [cytosol] + L-Proline [cytosol] | several | - | WP_011890018.1 or WP_011890600.1 | -
Na+/Proline-L symporter | Sodium [extracellular space] + L-Proline [extracellular space] => Sodium [cytosol] + L-Proline [cytosol] | several | - | WP_011890018.1 or WP_011890600.1 | -
Spermidine transport out via proton antiport | Spermidine [cytosol] + H+ [extracellular space] => H+ [cytosol] + Spermidine [extracellular space] | several | - | WP_011890043.1 | -

Genes: WP_011890362.1, WP_011890492.1, WP_011890493.1, WP_011890494.1, WP_011890495.1, WP_011890496.1, WP_011890497.1, WP_011890498.1, WP_011889415.1, WP_011890600.1, WP_011890018.1, WP_011890043.1